Pentose phosphate pathway in Metallibacterium scheffleri DKE6
Subsystem of EMBL GEMs Metallibacterium scheffleri DKE6, a genome-scale metabolic model of Metallibacterium scheffleri DKE6. It holds 14 reactions and 13 genes.
The model file names no subsystems; reactions are grouped by the subsystem or pathway that their identifiers have in BiGG, VMH, KEGG or MetaCyc, so a group may be only a fragment of its pathway.

- Sedoheptulose 1,7-bisphosphate ⇌ Dihydroxyacetone phosphate + D-Erythrose 4-phosphate in the cytosol. Sedoheptulose 1,7-bisphosphate D-glyceraldehyde-3-phosphate-lyase (EC 4.1.2.13), encoded by WP_081127121.1.
- Glyceraldehyde 3-phosphate + Sedoheptulose 7-phosphate ⇌ D-Erythrose 4-phosphate + D-Fructose 6-phosphate in the cytosol. Transaldolase (EC 2.2.1.2), encoded by WP_081126490.1.
- D-Erythrose 4-phosphate + D-Xylulose 5-phosphate ⇌ D-Fructose 6-phosphate + Glyceraldehyde 3-phosphate in the cytosol. Transketolase (EC 2.2.1.1), encoded by WP_081126829.1 or WP_081127119.1.
- Alpha-D-Ribose 5-phosphate + D-Xylulose 5-phosphate ⇌ Glyceraldehyde 3-phosphate + Sedoheptulose 7-phosphate in the cytosol. Transketolase (EC 2.2.1.1), encoded by WP_081126829.1 or WP_081127119.1.
- D-Glucose 6-phosphate + NADP+ ⇌ 6-phospho-D-glucono-1,5-lactone + H+ + NADPH in the cytosol. Glucose 6-phosphate dehydrogenase (EC 1.1.1.49), encoded by WP_081126830.1 or WP_081127041.1.
- 6-phospho-D-glucono-1,5-lactone + H2O → 6-Phospho-D-gluconate + H+ in the cytosol. 6-phosphogluconolactonase (EC 3.1.1.31), encoded by WP_081127039.1.
- 6-Phospho-D-gluconate → 2-Dehydro-3-deoxy-D-gluconate 6-phosphate + H2O in the cytosol. 6-phosphogluconate dehydratase (EC 4.2.1.12), encoded by WP_081127038.1.
- 2-Dehydro-3-deoxy-D-gluconate 6-phosphate → Glyceraldehyde 3-phosphate + Pyruvate in the cytosol. 2-dehydro-3-deoxy-phosphogluconate aldolase (EC 4.1.2.55), encoded by WP_081127037.1.
- 6-Phospho-D-gluconate + NADP+ → CO2 + NADPH + D-Ribulose 5-phosphate in the cytosol. Phosphogluconate dehydrogenase (EC 1.1.1.44), encoded by WP_081126494.1.
- D-Ribulose 5-phosphate ⇌ D-Xylulose 5-phosphate in the cytosol. Ribulose 5-phosphate 3-epimerase (EC 5.1.3.1), encoded by WP_081126466.1.
- Alpha-D-Ribose 5-phosphate ⇌ D-Ribulose 5-phosphate in the cytosol. Ribose-5-phosphate isomerase (EC 5.3.1.6), encoded by WP_081126552.1.
- D-Glucose 6-phosphate ⇌ Beta D glucose 6 phosphate in the cytosol. Glucose 6 phosphate isomerase (EC 5.3.1.9), encoded by WP_081126492.1.
- NADP+ + Beta D glucose 6 phosphate → 6-phospho-D-glucono-1,5-lactone + H+ + NADPH in the cytosol. Beta-D-Glucose-6-phosphate NADP+ 1-oxoreductase (EC 1.1.1.49), encoded by WP_081126830.1 or WP_081127041.1.
- H2O + Sedoheptulose 1,7-bisphosphate → Phosphate + Sedoheptulose 7-phosphate in the cytosol. Sedoheptulose-bisphosphatase (EC 3.1.3.37), no gene assigned.

Genes: WP_081127037.1, WP_081127038.1, WP_081127121.1, WP_081126830.1, WP_081127041.1, WP_081126492.1, WP_081126494.1, WP_081127039.1, WP_081126466.1, WP_081126552.1, WP_081126490.1, WP_081126829.1, WP_081127119.1